# Peptidoglycan biosynthesis - Actinacidiphila bryophytorum
KEGG pathway abry00550
Organism: Actinacidiphila bryophytorum (Prokaryotes > Bacteria > Actinomycetota > Actinacidiphila)
Derived from the reference map by orthology, which does not show that the pathway is active here.
Class: Metabolism > Glycan biosynthesis and metabolism

## Reactions
  UDP-N-acetyl-alpha-D-glucosamine => UDP-N-acetyl-3-(1-carboxyvinyl)-D-glucosamine. Phosphoenolpyruvate + UDP-N-acetyl-alpha-D-glucosamine <=> UDP-N-acetyl-3-(1-carboxyvinyl)-D-glucosamine + Orthophosphate (R00660, EC 2.5.1.7). Catalysed by UDP-N-acetylglucosamine 1-carboxyvinyltransferase: murA (NYE86_05485), NYE86_25305.
  UDP-N-acetyl-3-(1-carboxyvinyl)-D-glucosamine => UDP-N-acetylmuramate. UDP-N-acetylmuramate + NAD+ <=> UDP-N-acetyl-3-(1-carboxyvinyl)-D-glucosamine + NADH + H+ (R03191, EC 1.3.1.98). Catalysed by UDP-N-acetylmuramate dehydrogenase: NYE86_31640.
  UDP-N-acetylmuramate => UDP-N-acetylmuramoyl-L-alanine. ATP + UDP-N-acetylmuramate + L-Alanine <=> ADP + Orthophosphate + UDP-N-acetylmuramoyl-L-alanine (R03193, EC 6.3.2.8). Catalysed by UDP-N-acetylmuramate--alanine ligase: murC (NYE86_25140).
  UDP-N-acetylmuramoyl-L-alanine => UDP-N-acetylmuramoyl-L-alanyl-D-glutamate. ATP + UDP-N-acetylmuramoyl-L-alanine + D-Glutamate <=> ADP + Orthophosphate + UDP-N-acetylmuramoyl-L-alanyl-D-glutamate (R02783, EC 6.3.2.9). Catalysed by UDP-N-acetylmuramoylalanine--D-glutamate ligase: murD (NYE86_09470).
  UDP-N-acetylmuramoyl-L-alanyl-gamma-D-glutamyl-L-lysine + D-Alanyl-D-alanine => UDPMurNAc(oyl-L-Ala-D-gamma-Glu-L-Lys-D-Ala-D-Ala). ATP + UDP-N-acetylmuramoyl-L-alanyl-gamma-D-glutamyl-L-lysine + D-Alanyl-D-alanine <=> ADP + Orthophosphate + UDPMurNAc(oyl-L-Ala-D-gamma-Glu-L-Lys-D-Ala-D-Ala) (R04573, EC 6.3.2.10). Catalysed by UDP-N-acetylmuramoyl-tripeptide--D-alanyl-D-alanine ligase: murF (NYE86_09460).
  UDPMurNAc(oyl-L-Ala-D-gamma-Glu-L-Lys-D-Ala-D-Ala) + di-trans,poly-cis-Undecaprenyl phosphate => MurAc(oyl-L-Ala-D-gamma-Glu-L-Lys-D-Ala-D-Ala)-diphospho-undecaprenol. UDPMurNAc(oyl-L-Ala-D-gamma-Glu-L-Lys-D-Ala-D-Ala) + di-trans,poly-cis-Undecaprenyl phosphate <=> UMP + MurAc(oyl-L-Ala-D-gamma-Glu-L-Lys-D-Ala-D-Ala)-diphospho-undecaprenol (R05629, EC 2.7.8.13). Catalysed by phospho-N-acetylmuramoyl-pentapeptide-transferase: mraY (NYE86_09465).
  MurAc(oyl-L-Ala-D-gamma-Glu-L-Lys-D-Ala-D-Ala)-diphospho-undecaprenol => Undecaprenyl-diphospho-N-acetylmuramoyl-(N-acetylglucosamine)-L-alanyl-gamma-D-glutamyl-L-lysyl-D-alanyl-D-alanine. MurAc(oyl-L-Ala-D-gamma-Glu-L-Lys-D-Ala-D-Ala)-diphospho-undecaprenol + UDP-N-acetyl-alpha-D-glucosamine <=> Undecaprenyl-diphospho-N-acetylmuramoyl-(N-acetylglucosamine)-L-alanyl-gamma-D-glutamyl-L-lysyl-D-alanyl-D-alanine + UDP (R05662, EC 2.4.1.227). Catalysed by UDP-N-acetylglucosamine--N-acetylmuramyl-(pentapeptide) pyrophosphoryl-undecaprenol N-acetylglucosamine transferase: NYE86_02460, murG (NYE86_09480).
  Undecaprenyl-diphospho-N-acetylmuramoyl-(N-acetylglucosamine)-L-alanyl-gamma-D-glutamyl-L-lysyl-D-alanyl-D-alanine => Undecaprenyl-diphospho-N-acetylmuramoyl-(N-acetylglucosamine)-L-alanyl-D-isoglutaminyl-L-lysyl-D-alanyl-D-alanine. ATP + Undecaprenyl-diphospho-N-acetylmuramoyl-(N-acetylglucosamine)-L-alanyl-gamma-D-glutamyl-L-lysyl-D-alanyl-D-alanine + Ammonia <=> ADP + Orthophosphate + Undecaprenyl-diphospho-N-acetylmuramoyl-(N-acetylglucosamine)-L-alanyl-D-isoglutaminyl-L-lysyl-D-alanyl-D-alanine (R05030, EC 6.3.5.13). Catalysed by lipid II isoglutaminyl synthase (glutamine-hydrolysing): NYE86_16315; lipid II isoglutaminyl synthase (glutamine-hydrolysing): NYE86_16320.
  UDP-N-acetylmuramoyl-L-alanyl-D-glutamate => UDP-N-acetylmuramoyl-L-alanyl-gamma-D-glutamyl-meso-2,6-diaminopimelate. ATP + UDP-N-acetylmuramoyl-L-alanyl-D-glutamate + meso-2,6-Diaminoheptanedioate <=> ADP + Orthophosphate + UDP-N-acetylmuramoyl-L-alanyl-gamma-D-glutamyl-meso-2,6-diaminopimelate (R02788, EC 6.3.2.13). Catalysed by UDP-N-acetylmuramoyl-L-alanyl-D-glutamate--2,6-diaminopimelate ligase: NYE86_09455.
  UDP-N-acetylmuramoyl-L-alanyl-gamma-D-glutamyl-meso-2,6-diaminopimelate + D-Alanyl-D-alanine => UDP-N-acetylmuramoyl-L-alanyl-D-glutamyl-6-carboxy-L-lysyl-D-alanyl-D-alanine. ATP + UDP-N-acetylmuramoyl-L-alanyl-gamma-D-glutamyl-meso-2,6-diaminopimelate + D-Alanyl-D-alanine <=> ADP + Orthophosphate + UDP-N-acetylmuramoyl-L-alanyl-D-glutamyl-6-carboxy-L-lysyl-D-alanyl-D-alanine (R04617, EC 6.3.2.10). Catalysed by UDP-N-acetylmuramoyl-tripeptide--D-alanyl-D-alanine ligase: murF.
  UDP-N-acetylmuramoyl-L-alanyl-D-glutamyl-6-carboxy-L-lysyl-D-alanyl-D-alanine + di-trans,poly-cis-Undecaprenyl phosphate => Undecaprenyl-diphospho-N-acetylmuramoyl-L-alanyl-D-glutamyl-meso-2,6-diaminopimeloyl-D-alanyl-D-alanine. UDP-N-acetylmuramoyl-L-alanyl-D-glutamyl-6-carboxy-L-lysyl-D-alanyl-D-alanine + di-trans,poly-cis-Undecaprenyl phosphate <=> UMP + Undecaprenyl-diphospho-N-acetylmuramoyl-L-alanyl-D-glutamyl-meso-2,6-diaminopimeloyl-D-alanyl-D-alanine (R05630, EC 2.7.8.13). Catalysed by phospho-N-acetylmuramoyl-pentapeptide-transferase: mraY.
  Undecaprenyl-diphospho-N-acetylmuramoyl-L-alanyl-D-glutamyl-meso-2,6-diaminopimeloyl-D-alanyl-D-alanine => Undecaprenyl-diphospho-N-acetylmuramoyl-(N-acetylglucosamine)-L-alanyl-D-glutamyl-meso-2,6-diaminopimeloyl-D-alanyl-D-alanine. Undecaprenyl-diphospho-N-acetylmuramoyl-L-alanyl-D-glutamyl-meso-2,6-diaminopimeloyl-D-alanyl-D-alanine + UDP-N-acetyl-alpha-D-glucosamine <=> Undecaprenyl-diphospho-N-acetylmuramoyl-(N-acetylglucosamine)-L-alanyl-D-glutamyl-meso-2,6-diaminopimeloyl-D-alanyl-D-alanine + UDP (R05032, EC 2.4.1.227). Catalysed by UDP-N-acetylglucosamine--N-acetylmuramyl-(pentapeptide) pyrophosphoryl-undecaprenol N-acetylglucosamine transferase: NYE86_02460, murG.
  UDP-N-acetyl-3-(1-carboxyvinyl)-D-glucosamine => UDP-N-acetylmuramate. UDP-N-acetylmuramate + NADP+ <=> UDP-N-acetyl-3-(1-carboxyvinyl)-D-glucosamine + NADPH + H+ (R03192, EC 1.3.1.98). Catalysed by UDP-N-acetylmuramate dehydrogenase: NYE86_31640.
  D-Alanine <=> D-Alanyl-D-alanine. ATP + 2 D-Alanine <=> ADP + Orthophosphate + D-Alanyl-D-alanine (R01150, EC 6.3.2.4). Catalysed by D-alanine-D-alanine ligase: NYE86_27030.
  trans,trans-Farnesyl diphosphate => di-trans,poly-cis-Undecaprenyl diphosphate. trans,trans-Farnesyl diphosphate + 8 Isopentenyl diphosphate <=> di-trans,poly-cis-Undecaprenyl diphosphate + 8 Diphosphate (R06447, EC 2.5.1.31). Catalysed by undecaprenyl diphosphate synthase: uppS (NYE86_01240), NYE86_07225.
  di-trans,poly-cis-Undecaprenyl diphosphate => di-trans,poly-cis-Undecaprenyl phosphate. di-trans,poly-cis-Undecaprenyl diphosphate + H2O <=> di-trans,poly-cis-Undecaprenyl phosphate + Orthophosphate (R05627, EC 3.6.1.27). Catalysed by undecaprenyl-diphosphatase: NYE86_12820; undecaprenyl-diphosphatase: NYE86_33615.

## Other genes on the map
  NYE86_00205: FtsW/RodA/SpoVE family cell cycle protein [K03588; EC 2.4.99.28]
  ftsW (NYE86_09475): putative lipid II flippase FtsW [K03588; EC 2.4.99.28]
  NYE86_28620: FtsW/RodA/SpoVE family cell cycle protein [K03588; EC 2.4.99.28]
  rodA (NYE86_06695): rod shape-determining protein RodA [K05837; EC 2.4.99.28]
  mrdA (NYE86_06690): penicillin-binding protein 2 [K05515; EC 3.4.16.4]
  NYE86_09450: penicillin-binding protein 2 [K03587; EC 3.4.16.4]
  NYE86_00200: penicillin-binding protein 2 [K05364]
  NYE86_28625: penicillin-binding transpeptidase domain-containing protein [K05364]
  NYE86_04155: D-alanyl-D-alanine carboxypeptidase [K07258; EC 3.4.16.4]
  NYE86_12760: D-alanyl-D-alanine carboxypeptidase [K07258; EC 3.4.16.4]
  NYE86_30785: D-alanyl-D-alanine carboxypeptidase [K07258; EC 3.4.16.4]
  dacB (NYE86_03405): D-alanyl-D-alanine carboxypeptidase/D-alanyl-D-alanine-endopeptidase [K07259; EC 3.4.16.4, 3.4.21.-]
